Target: AKR1B10
Organism: Homo sapiens
Evidence: text mining, prediction, high-throughput screens or automatic expansion of pathway diagrams; not curated as such by hand
Identifier: O60218
Protein name: Aldo-keto reductase family 1 member B10

Text-mined or predicted regulation:
- Transcription factors without a cited paper, each regulates transcription of AKR1B10: CEBPA, CTCF, EGR1, FOS, FOXA1, GATA2, GATA3, STAT1, TFAP2C [PAZAR, DoRothEA confidence D]; MYC [RegNetwork, TRED, DoRothEA confidence D]; NR3C1 [ENCODE-proximal]